A KEGG organism pathway
Organism: Polynucleobacter paludilacus (Prokaryotes > Bacteria > Betaproteobacteria > Polynucleobacter)
Projected from a reference pathway through KEGG orthologs, so not all of it need apply to this organism.

## Reaction sequence 1
(1) D-Glucose 1-phosphate => dTDP-glucose. dTTP + D-Glucose 1-phosphate <=> Diphosphate + dTDP-glucose (R02328, EC 2.7.7.24). Catalysed by glucose-1-phosphate thymidylyltransferase: rfbA (AOC06_01330).
(2) dTDP-glucose => dTDP-4-oxo-6-deoxy-D-glucose. dTDP-glucose <=> dTDP-4-oxo-6-deoxy-D-glucose + H2O (R06513, EC 4.2.1.46). Catalysed by dTDP-glucose 4,6-dehydratase: rfbB (AOC06_01320).
(3) dTDP-4-oxo-6-deoxy-D-glucose <=> dTDP-4-dehydro-beta-L-rhamnose (R06514, EC 5.1.3.13). Catalysed by dTDP-4-dehydrorhamnose 3,5-epimerase: rfbC (AOC06_01335).
(4) dTDP-4-dehydro-beta-L-rhamnose => dTDP-L-rhamnose. dTDP-L-rhamnose + NADP+ <=> dTDP-4-dehydro-beta-L-rhamnose + NADPH + H+ (R02777, EC 1.1.1.133). Catalysed by dTDP-4-dehydrorhamnose reductase: rfbD (AOC06_01325).

Name of this pathway: Polyketide sugar unit biosynthesis - Polynucleobacter paludilacus
KEGG pathway ppal00523
Class: Metabolism > Metabolism of terpenoids and polyketides

## Modules complete in this genome
* dTDP-L-Rha biosynthesis, Glc-1P => dTDP-L-Rha (M00793)
